Organism: Marinobacter manganoxydans MnI7-9. Proteins placed by automatic annotation (unreviewed entries).

Member: 6-carboxytetrahydropterin synthase (EC 4.1.2.50). Genes: KYE_07612 (G6YRP3), KYE_15594 (G6YW62)
  7,8-dihydroneopterin 3'-triphosphate + H2O = 6-carboxy-5,6,7,8-tetrahydropterin + triphosphate + acetaldehyde + 2 H(+) [RHEA:27966]
Member: 7-carboxy-7-deazaguanine synthase (EC 4.3.99.3). Genes: queE (KYE_19694, G6YZ25)
  6-carboxy-5,6,7,8-tetrahydropterin + H(+) = 7-carboxy-7-carbaguanine + NH4(+) [RHEA:27974]
Member: 7-cyano-7-deazaguanine synthase (EC 6.3.4.20). Genes: queC (KYE_19689, G6YZ24)
  7-carboxy-7-carbaguanine + NH4(+) + 2 ATP = 7-cyano-7-carbaguanine + 2 AMP + 2 diphosphate + 2 H(+) [RHEA:27982]

Pathway: 7-cyano-7-deazaguanine biosynthesis (purine metabolism) in Marinobacter manganoxydans MnI7-9.
